A KEGG organism pathway
Organism: Lactiplantibacillus paraplantarum (Prokaryotes > Bacteria > Bacilli > Lactiplantibacillus)
Derived from the reference map by orthology, which does not show that the pathway is active here.

[Genes]
ASU28_12895: amino acid ABC transporter substrate-binding protein [K02424]
ASU28_12910: amino acid ABC transporter substrate-binding protein [K02424]
ASU28_08580: RNA polymerase subunit sigma [K03086]
ASU28_04585: RNA polymerase sigma-54 factor [K03092]

This pathway is Flagellar assembly - Lactiplantibacillus paraplantarum.
KEGG pathway lpx02040
Class: Cellular Processes > Cell motility
